Glycerolipid metabolism - Thermocrinis ruber
KEGG pathway trd00561
Organism: Thermocrinis ruber (Prokaryotes > Bacteria > Aquificota > Thermocrinis)
Genes are placed on KEGG's reference pathway by orthology. The organism may not use every step.
Class: Metabolism > Lipid metabolism

Reactions
- 1-Acyl-sn-glycerol 3-phosphate => Phosphatidate. Phosphatidate + CoA <=> 1-Acyl-sn-glycerol 3-phosphate + Acyl-CoA (R02241, EC 2.3.1.51). Catalysed by 1-acyl-sn-glycerol-3-phosphate acyltransferase: THERU_00595.
- Acyl phosphate + sn-Glycerol 3-phosphate => 1-Acyl-sn-glycerol 3-phosphate. Acyl phosphate + sn-Glycerol 3-phosphate <=> 1-Acyl-sn-glycerol 3-phosphate + Orthophosphate (R12241, EC 2.3.1.275). Catalysed by acyl phosphate:glycerol-3-phosphate acyltransferase: THERU_00120.
- Acyl-[acyl-carrier protein] => Acyl phosphate. Acyl-[acyl-carrier protein] + Orthophosphate <=> Acyl phosphate + Acyl-carrier protein (R12240, EC 2.3.1.274). Catalysed by phosphate acyltransferase: THERU_07825.
